Glyoxylate and dicarboxylate metabolism in Mycoplasma leachii (strain DSM 21131 / NCTC 10133 / N29 / PG50)
Subsystem of Path2Models BMID000000141686, a genome-scale metabolic model of Mycoplasma leachii (strain DSM 21131 / NCTC 10133 / N29 / PG50). It holds 7 reactions and 3 genes.
The model assigns no subsystems; reactions are grouped by the KEGG pathway of their KEGG reaction, so a group may be only a fragment of its pathway. Arrows are two-way because the pipeline did not curate directions.

reaction | equation | compartment | EC | gene rule | PMID
10-Formyltetrahydrofolate amidohydrolase | H2O + 10-formyltetrahydrofolate(2-) ⇌ H(+) + formate + (6S)-5,6,7,8-tetrahydrofolate | intracellular | 3.5.1.10 | - | -
5,10-Methylenetetrahydrofolate:glycine hydroxymethyltransferase | (6R)-5,10-methylenetetrahydrofolate + H2O + glycine ⇌ L-serine + (6S)-5,6,7,8-tetrahydrofolate | intracellular | 2.1.2.1 | MSB_A0124 or MetaCyc_GC0N_122_MONOMER | -
L-Serine:glyoxylate aminotransferase | L-serine + glyoxylate ⇌ glycine + 3-hydroxypyruvate | intracellular | 2.6.1.45 | MSB_A0124 | -
glycine synthase | glycine + (6S)-5,6,7,8-tetrahydrofolate + NAD(+) ⇌ NADH(2-) + CO(2) + NH4(+) + (6R)-5,10-methylenetetrahydrofolate | intracellular | 1.4.4.2, 1.8.1.4, 2.1.2.10 | - | -
(S)-malate:NAD+ oxidoreductase | H(+) + NADH(2-) + oxaloacetate ⇌ NAD(+) + (S)-malate | intracellular | 1.1.1.299, 1.1.1.37, 1.1.1.38 | MetaCyc_GC0N_449_MONOMER | -
citrate hydro-lyase (cis-aconitate-forming) | H2O + cis-aconitate(3-) ⇌ citrate | intracellular | 4.2.1.3, 4.2.1.4 | - | -
acetyl-CoA:oxaloacetate C-acetyltransferase (thioester-hydrolysing) | H2O + acetyl-CoA(4-) + oxaloacetate ⇌ H(+) + CoA + citrate | intracellular | 2.3.3.1, 2.3.3.3, 4.1.3.7 | - | -